A KEGG organism pathway
Organism: Aurantimicrobium sp. MWH-Uga1 (Prokaryotes > Bacteria > Actinomycetota > Aurantimicrobium)
Genes are placed on KEGG's reference pathway by orthology. The organism may not use every step.

Reaction sequence 1:
1. D-Glyceraldehyde 3-phosphate + Pyruvate <=> 1-Deoxy-D-xylulose 5-phosphate. Pyruvate + D-Glyceraldehyde 3-phosphate <=> 1-Deoxy-D-xylulose 5-phosphate + CO2 (R05636, EC 2.2.1.7). Catalysed by 1-deoxy-D-xylulose-5-phosphate synthase: dxs (AURUGA1_00903).
2. 1-Deoxy-D-xylulose 5-phosphate => 2-C-Methyl-D-erythritol 4-phosphate. 2-C-Methyl-D-erythritol 4-phosphate + NADP+ <=> 1-Deoxy-D-xylulose 5-phosphate + NADPH + H+ (R05688, EC 1.1.1.267). Catalysed by 1-deoxy-D-xylulose-5-phosphate reductoisomerase: dxr (AURUGA1_00527).
3. 2-C-Methyl-D-erythritol 4-phosphate => 4-(Cytidine 5'-diphospho)-2-C-methyl-D-erythritol. 2-C-Methyl-D-erythritol 4-phosphate + CTP <=> 4-(Cytidine 5'-diphospho)-2-C-methyl-D-erythritol + Diphosphate (R05633, EC 2.7.7.60). Catalysed by 2-C-methyl-D-erythritol 4-phosphate cytidylyltransferase / 2-C-methyl-D-erythritol 2,4-cyclodiphosphate synthase: ispF (AURUGA1_00288).
4. 4-(Cytidine 5'-diphospho)-2-C-methyl-D-erythritol => 2-Phospho-4-(cytidine 5'-diphospho)-2-C-methyl-D-erythritol. 4-(Cytidine 5'-diphospho)-2-C-methyl-D-erythritol + ATP <=> 2-Phospho-4-(cytidine 5'-diphospho)-2-C-methyl-D-erythritol + ADP (R05634, EC 2.7.1.148). Catalysed by 4-diphosphocytidyl-2-C-methyl-D-erythritol kinase: ispE (AURUGA1_00341).
5. 2-Phospho-4-(cytidine 5'-diphospho)-2-C-methyl-D-erythritol => 2-C-Methyl-D-erythritol 2,4-cyclodiphosphate. 2-Phospho-4-(cytidine 5'-diphospho)-2-C-methyl-D-erythritol <=> 2-C-Methyl-D-erythritol 2,4-cyclodiphosphate + CMP (R05637, EC 4.6.1.12). Catalysed by 2-C-methyl-D-erythritol 4-phosphate cytidylyltransferase / 2-C-methyl-D-erythritol 2,4-cyclodiphosphate synthase: ispF.
6. 2-C-Methyl-D-erythritol 2,4-cyclodiphosphate => 1-Hydroxy-2-methyl-2-butenyl 4-diphosphate. 2-C-Methyl-D-erythritol 2,4-cyclodiphosphate + 2 Reduced ferredoxin <=> 1-Hydroxy-2-methyl-2-butenyl 4-diphosphate + H2O + 2 Oxidized ferredoxin (R08689, EC 1.17.7.1). Catalysed by (E)-4-hydroxy-3-methylbut-2-enyl-diphosphate synthase: ispG (AURUGA1_00529). Alternatively: 1-Hydroxy-2-methyl-2-butenyl 4-diphosphate + H2O + Oxidized flavodoxin <=> 2-C-Methyl-D-erythritol 2,4-cyclodiphosphate + Reduced flavodoxin (R10859, EC 1.17.7.3). Catalysed by (E)-4-hydroxy-3-methylbut-2-enyl-diphosphate synthase: ispG.
7. 1-Hydroxy-2-methyl-2-butenyl 4-diphosphate => Isopentenyl diphosphate. 1-Hydroxy-2-methyl-2-butenyl 4-diphosphate + 2 Reduced ferredoxin + 2 H+ <=> Isopentenyl diphosphate + 2 Oxidized ferredoxin + H2O (R05884, EC 1.17.7.4). Catalysed by 4-hydroxy-3-methylbut-2-en-1-yl diphosphate reductase: ispH (AURUGA1_00430).
8. Isopentenyl diphosphate <=> Dimethylallyl diphosphate (R01123, EC 5.3.3.2). Catalysed by isopentenyl-diphosphate Delta-isomerase: idi (AURUGA1_01592).

Reaction sequence 2:
1. Dimethylallyl diphosphate + Isopentenyl diphosphate => Geranyl diphosphate. Dimethylallyl diphosphate + Isopentenyl diphosphate <=> Diphosphate + Geranyl diphosphate (R01658, EC 2.5.1.1). Catalysed by geranylgeranyl diphosphate synthase, type I: hexs-b (AURUGA1_01013); geranylgeranyl diphosphate synthase, type II: AURUGA1_01591.
2. Geranyl diphosphate + Isopentenyl diphosphate => trans,trans-Farnesyl diphosphate. Geranyl diphosphate + Isopentenyl diphosphate <=> Diphosphate + trans,trans-Farnesyl diphosphate (R02003, EC 2.5.1.10). Catalysed by geranylgeranyl diphosphate synthase, type I: hexs-b; geranylgeranyl diphosphate synthase, type II: AURUGA1_01591.
3. trans,trans-Farnesyl diphosphate + Isopentenyl diphosphate => Geranylgeranyl diphosphate. trans,trans-Farnesyl diphosphate + Isopentenyl diphosphate <=> Diphosphate + Geranylgeranyl diphosphate (R02061, EC 2.5.1.29). Catalysed by geranylgeranyl diphosphate synthase, type I: hexs-b; geranylgeranyl diphosphate synthase, type II: AURUGA1_01591.

Further reactions:
Geranyl diphosphate + Isopentenyl diphosphate => 2-cis,6-trans-Farnesyl diphosphate. Geranyl diphosphate + Isopentenyl diphosphate <=> 2-cis,6-trans-Farnesyl diphosphate + Diphosphate (R08528, EC 2.5.1.68). Catalysed by short-chain Z-isoprenyl diphosphate synthase: AURUGA1_00394.
1-Hydroxy-2-methyl-2-butenyl 4-diphosphate => Dimethylallyl diphosphate. Dimethylallyl diphosphate + 2 Oxidized ferredoxin + H2O <=> 1-Hydroxy-2-methyl-2-butenyl 4-diphosphate + 2 Reduced ferredoxin + 2 H+ (R08210, EC 1.17.7.4). Catalysed by 4-hydroxy-3-methylbut-2-en-1-yl diphosphate reductase: ispH.
trans,trans-Farnesyl diphosphate => di-trans,poly-cis-Undecaprenyl diphosphate. trans,trans-Farnesyl diphosphate + 8 Isopentenyl diphosphate <=> di-trans,poly-cis-Undecaprenyl diphosphate + 8 Diphosphate (R06447, EC 2.5.1.31). Catalysed by undecaprenyl diphosphate synthase: AURUGA1_00965.

Name of this pathway: Terpenoid backbone biosynthesis - Aurantimicrobium sp. MWH-Uga1
KEGG pathway auw00900
Class: Metabolism > Metabolism of terpenoids and polyketides

Modules complete in this genome:
C10-C20 isoprenoid biosynthesis, bacteria (M00364)
C10-C20 isoprenoid biosynthesis, archaea (M00365)
C5 isoprenoid biosynthesis, non-mevalonate pathway (M00096)
